Acetoin degradation in Actinomadura craniellae

Class: Ketone degradation. Proteins placed by automatic annotation (unreviewed entries).

Other members. Genes: DPM19_11435 (A0A365H8G8)
